EMBL GEMs Leptospira biflexa serovar Patoc strain Patoc 1 Paris: Nucleotides and nucleic acids
Organism: Leptospira biflexa serovar Patoc strain Patoc 1 Paris
4 reactions and 4 genes.
The model file names no subsystems; reactions are grouped by the subsystem or pathway that their identifiers have in BiGG, VMH, KEGG or MetaCyc, so a group may be only a fragment of its pathway.

- ATP + Deoxycytidine -> ADP + DCMP + H+ in the cytosol. Deoxycytidine kinase (EC 2.7.1.145, 2.7.1.213, 2.7.1.74), no gene assigned.
- DCTP + NAD+ -> DCDP + H+ + NADP+ in the cytosol. NAD kinase  dCTP (EC 2.7.1.23), no gene assigned.
- ATP + N2-Formyl-N1-(5-phospho-D-ribosyl)glycinamide + L-Glutamine + H2O -> ADP + 2-(Formamido)-N1-(5-phospho-D-ribosyl)acetamidine + L-Glutamate + 2 H+ + Phosphate in the cytosol. Phosphoribosylformylglycinamidine synthase (EC 6.3.5.3), encoded by WP_012388904.1 and WP_012388905.1 and WP_012389126.1.
- ATP + 2-(Formamido)-N1-(5-phospho-D-ribosyl)acetamidine -> ADP + 5-amino-1-(5-phospho-D-ribosyl)imidazole + H+ + Phosphate in the cytosol. Phosphoribosylaminoimidazole synthetase (EC 6.3.3.1), encoded by WP_012387921.1.